# Protein export - Streptococcus urinalis
KEGG pathway surn03060
Organism: Streptococcus urinalis (Prokaryotes > Bacteria > Bacilli > Streptococcus)
Derived from the reference map by orthology, which does not show that the pathway is active here.
Class: Genetic Information Processing > Folding, sorting and degradation

The protein export is the active transport of proteins from the cytoplasm to the exterior of the cell, or to the periplasmic compartment in Gram-negative bacteria. The sec dependent pathway is the general protein export system that transports newly synthesized proteins into or across the cell membrane. The translocation channel is formed from a conserved trimeric membrane protein complex, called the Sec61/SecY complex. The twin-arginine translocation (Tat) pathway is another protein transport system that transports folded proteins in bacteria, archaea, and chloroplasts. Many Tat systems comprise three functionally different membrane proteins, TatA, TatB, and TatC, but TatA and TatE seem to have overlapping functions, with TatA having by far the more important role.

Genes
secY_2 (NCTC13766_02190): preprotein translocase subunit [K03076]
secY_1 (NCTC13766_00255): Preprotein translocase SecY2 subunit (TC 3.A.5.1.1) [K03076]
secG (NCTC13766_01624): preprotein translocase subunit SecG [K03075]
yajC (NCTC13766_01902): preprotein translocase subunit YajC [K03210]
oxaA1 (NCTC13766_00149): membrane protein oxaA 1 precursor [K03217]
yidC (NCTC13766_00283): OxaA-like protein [K03217]
secA_2 (NCTC13766_01764): translocase [K03070; EC 7.4.2.8]
secA_1 (NCTC13766_00259): Protein export cytoplasm protein SecA2 ATPase RNA helicase (TC 3.A.5.1.1) [K03070; EC 7.4.2.8]
ffh (NCTC13766_01100): signal recognition particle protein [K03106; EC 3.6.5.4]
ftsY (NCTC13766_01523): cell division protein FtsY [K03110]
sp (NCTC13766_00366): signal peptidase I [K03100; EC 3.4.21.89]
spsB (NCTC13766_01268): Signal peptidase I [K03100; EC 3.4.21.89]
lspA (NCTC13766_00933): Lipoprotein signal peptidase [K03101; EC 3.4.23.36]
